MapMan bin: Protein biosynthesis > ribosome biogenesis > large ribosomal subunit (LSU) > LSU proteome > component RPL28
Species: Oryza brachyantha
Database: MapMan bin assignment (PLAZA 5.0)
Identifier: 17.1.2.1.29
Parent bin: Protein biosynthesis > ribosome biogenesis > large ribosomal subunit (LSU) > LSU proteome

Genes assigned to this bin (2):
- LOC102701143 (60S ribosomal protein L28-2-like)
- OB05G31870
